Entner-Doudoroff pathway in Spirosoma linguale DSM 74

Genome GCA_000024525.1 (Bacteroidota); 1 of 1 orthologous groups present.

- Eda, 2-keto-3-deoxy-6-phosphogluconate aldolase (COG0800; EC 4.1.2.14): Slin_1245 (ADB37295.1, 222 aa), Slin_3955 (ADB39945.1, 215 aa)
